Biosynthesis of unsaturated fatty acids - Streptomyces seoulensis
KEGG pathway sseo01040
Organism: Streptomyces seoulensis (Prokaryotes > Bacteria > Actinomycetota > Streptomyces)
Genes are placed on KEGG's reference pathway by orthology. The organism may not use every step.
Class: Metabolism > Lipid metabolism

## Reactions
  Palmitoyl-CoA => Hexadecanoic acid. Palmitoyl-CoA + H2O <=> CoA + Hexadecanoic acid (R01274, EC 3.1.2.20). Catalysed by acyl-CoA thioesterase II: D0Z67_02580, tesB (D0Z67_10205).
  Octadecanoyl-[acyl-carrier protein] => Oleoyl-[acyl-carrier protein]. Octadecanoyl-[acyl-carrier protein] + 2 Reduced ferredoxin + Oxygen + 2 H+ <=> Oleoyl-[acyl-carrier protein] + 2 Oxidized ferredoxin + 2 H2O (R03370, EC 1.14.19.2). Catalysed by acyl-[acyl-carrier protein] desaturase: D0Z67_24580.
  Stearoyl-CoA => Oleoyl-CoA. Stearoyl-CoA + 2 Ferrocytochrome b5 + Oxygen + 2 H+ <=> Oleoyl-CoA + 2 Ferricytochrome b5 + 2 H2O (R02222, EC 1.14.19.1). Catalysed by stearoyl-CoA desaturase (Delta-9 desaturase): D0Z67_28005, D0Z67_11755.
  Palmitoyl-CoA => Palmitoleoyl-CoA. Palmitoyl-CoA + 2 Ferrocytochrome b5 + Oxygen + 2 H+ <=> Palmitoleoyl-CoA + 2 Ferricytochrome b5 + 2 H2O (R12173, EC 1.14.19.1). Catalysed by stearoyl-CoA desaturase (Delta-9 desaturase): D0Z67_28005, D0Z67_11755.
